Organism: Mesoflavibacter zeaxanthinifaciens subsp. sabulilitoris. Proteins placed by automatic annotation (unreviewed entries).

Sub-pathway: glycine from L-threonine
Step 2 of 2: glycine C-acetyltransferase (EC 2.3.1.29). Genes: kbl (C7H61_14340, A0A2T1N6V0)
  glycine + acetyl-CoA = (2S)-2-amino-3-oxobutanoate + CoA [RHEA:20736]

Pathway: L-threonine degradation via oxydo-reductase pathway (amino-acid degradation) in Mesoflavibacter zeaxanthinifaciens subsp. sabulilitoris.
